One subsystem of EMBL GEMs Clostridium paradoxum JW YL 7 DSM 7308, a genome-scale metabolic model of Clostridium paradoxum JW YL 7 DSM 7308: 3 reactions and 4 genes.
The model file names no subsystems; reactions are grouped by the subsystem or pathway that their identifiers have in BiGG, VMH, KEGG or MetaCyc, so a group may be only a fragment of its pathway.

reaction | equation | compartment | EC | gene rule | PMID
Butyrate kinase | ATP + Butyrate (n-C4:0) -> ADP + Butanoyl phosphate | cytosol | 2.7.2.7 | WP_066067450.1 or WP_066067458.1 | -
Phosphate butyryltransferase | Butanoyl-CoA + Phosphate <-> Coenzyme A + Butanoyl phosphate | cytosol | 2.3.1.19 | WP_066067454.1 or WP_072280155.1 | -
HCO3 equilibration reaction | CO2 + H2O <-> H+ + Bicarbonate | cytosol | 4.2.1.1 | none (spontaneous) | -

Subsystem: Butanoate metabolism